# Butanoate metabolism - Anaerococcus vaginalis
KEGG pathway avg00650
Organism: Anaerococcus vaginalis (Prokaryotes > Bacteria > other Bacillota > Anaerococcus)
The steps and any description are KEGG's general ones. This genome's genes are matched to them by orthology.
Class: Metabolism > Carbohydrate metabolism

## Reactions
  Acetyl-CoA <=> Acetoacetyl-CoA. 2 Acetyl-CoA <=> CoA + Acetoacetyl-CoA (R00238, EC 2.3.1.9). Catalysed by acetyl-CoA C-acetyltransferase: I6H45_05415.
  Acetone <=> Propan-2-ol. Acetone + NADPH + H+ <=> Propan-2-ol + NADP+ (R01550, EC 1.1.1.80). Catalysed by isopropanol dehydrogenase (NADP+): I6H45_07990.
  Pyruvate => Acetyl-CoA. 2 Reduced ferredoxin + Acetyl-CoA + CO2 + 2 H+ <=> 2 Oxidized ferredoxin + Pyruvate + CoA (R01196, EC 1.2.7.1). Catalysed by pyruvate-ferredoxin/flavodoxin oxidoreductase: nifJ (I6H45_05385), nifJ (I6H45_01130).
  Butanal => Butanoyl-CoA. Butanal + CoA + NAD+ <=> Butanoyl-CoA + NADH + H+ (R01172, EC 1.2.1.10). Catalysed by acetaldehyde dehydrogenase (acetylating): I6H45_07850.
  Butanoyl-CoA => Crotonoyl-CoA. Butanoyl-CoA + FAD <=> FADH2 + Crotonoyl-CoA (R01175, EC 1.3.8.1). Catalysed by butyryl-CoA dehydrogenase: I6H45_02080.
  Crotonoyl-CoA <=> (S)-3-Hydroxybutanoyl-CoA. (S)-3-Hydroxybutanoyl-CoA <=> Crotonoyl-CoA + H2O (R03026, EC 4.2.1.150). Catalysed by short-chain-enoyl-CoA hydratase: I6H45_06435.
  (S)-3-Hydroxybutanoyl-CoA <=> Acetoacetyl-CoA. (S)-3-Hydroxybutanoyl-CoA + NAD+ <=> Acetoacetyl-CoA + NADH + H+ (R01975, EC 1.1.1.35). Catalysed by 3-hydroxyacyl-CoA dehydrogenase: I6H45_00040.
  (S)-3-Hydroxybutanoyl-CoA <=> Acetoacetyl-CoA. (S)-3-Hydroxybutanoyl-CoA + NADP+ <=> Acetoacetyl-CoA + NADPH + H+ (R01976, EC 1.1.1.157). Catalysed by 3-hydroxybutyryl-CoA dehydrogenase: I6H45_02100.
